Organism: Camelina sativa

Inferred computationally, by protein orthology, from the curated rice pathway; names of forms and residue numbers follow that pathway's proteins.

Steps in order:

1. glutathione peroxidase
Equation: H2O2 + 2 GSH → GSSG + 2 H2O
Location: cytosol
Enzyme or catalyst: Glutathione peroxidase., glutathione peroxidase activity (EC 1.11.1.9)
Where:
  GSH = glutathionate(1-)
  GSSG = glutathione disulfide(2-)
  Glutathione peroxidase. = any of Homologues of glutathione peroxidase domain containing protein (LOC_OS03G24380.1), Homologues of glutathione peroxidase (LOC_OS06G08670.1), Homologues of glutathione peroxidase domain containing protein (LOC_OS04G46960.1), Homologues of glutathione peroxidase (LOC_OS11G18170.1)
  Homologues of glutathione peroxidase domain containing protein (LOC_OS03G24380.1) = any of LOC104749007, Csa07g001540, Csa05g001050, Csa05g095420
  Homologues of glutathione peroxidase (LOC_OS06G08670.1) = any of LOC104703035, LOC104713970, LOC104717001, Csa11g011450, LOC104730090, LOC104752143
  Homologues of glutathione peroxidase domain containing protein (LOC_OS04G46960.1) = any of Csa09g098280, LOC104707459, LOC104703968, LOC104753018, LOC104737158, LOC104718627
  Homologues of glutathione peroxidase (LOC_OS11G18170.1) = any of Csa07g011290, Csa05g029640, Csa04g060960, LOC104749734, LOC104785020
Next: step 2

2. Glutathione-disulfide reductase
Equation: GSSG + NADPH + H+ → 2 GSH + NADP+
Location: cytosol
Enzyme or catalyst: Glutathione-disulfide reductase., glutathione-disulfide reductase (NADPH) activity (EC 1.8.1.7)
Where:
  Glutathione-disulfide reductase. = any of Homologues of glutathione-disulfide reductase (LOC_OS02G56850.1), Homologues of glutathione-disulfide reductase (LOC_OS03G06740.1)
  Homologues of glutathione-disulfide reductase (LOC_OS02G56850.1) = any of LOC104789086, LOC104766322, Csa15g048390
  Homologues of glutathione-disulfide reductase (LOC_OS03G06740.1) = any of LOC104791736, LOC104712069, LOC104781332
Next: step 1

Genes (27): Csa04g060960, Csa05g001050, Csa05g029640, Csa05g095420, Csa07g001540, Csa07g011290, Csa09g098280, Csa11g011450, Csa15g048390, LOC104703035, LOC104703968, LOC104707459, LOC104712069, LOC104713970, LOC104717001, LOC104718627, LOC104730090, LOC104737158, LOC104749007, LOC104749734, LOC104752143, LOC104753018, LOC104766322, LOC104781332, LOC104785020, LOC104789086, LOC104791736

These steps make up the pathway: Glutathione redox reactions I
Plant Reactome R-CST-1119437

Part of: Cofactor biosyntheses